RNA biosynthesis > RNA polymerase II-dependent transcription > transcription co-activation > TAF module shared with SAGA/TFIId complexes > component TAF6
Micromonas commoda, MapMan bin assignment (PLAZA 5.0)

Identifier: 15.3.4.1.2
Parent bin: RNA biosynthesis > RNA polymerase II-dependent transcription > transcription co-activation > TAF module shared with SAGA/TFIId complexes

Genes assigned to this bin (1):
- MCO15G350
